Organism: Glycine max
Source: MapMan bin assignment (PLAZA 5.0)

Genes assigned to this bin (4):
LOC100785736, LOC100808259, LOC100794458, LOC100795481

MapMan bin: Protein homeostasis > ubiquitin-proteasome system > ubiquitin-fold protein conjugation > Cullin-based ubiquitylation complexes > CUL3-BTB E3 ubiquitin ligase complexes > BTB/POZ substrate adaptor activities > substate adaptor (BPH1)
Identifier: 19.2.2.8.2.2.5
Parent bin: Protein homeostasis > ubiquitin-proteasome system > ubiquitin-fold protein conjugation > Cullin-based ubiquitylation complexes > CUL3-BTB E3 ubiquitin ligase complexes > BTB/POZ substrate adaptor activities
